Gut microbiome atlas model msp_0124: Nitrotoluene degradation
Organism: Candidatus Cibiobacter qucibialis (metagenomic species pangenome msp_0124)
3 reactions.
The model file names no subsystems; reactions are grouped by the subsystem or pathway that their identifiers have in BiGG, VMH, KEGG or MetaCyc, so a group may be only a fragment of its pathway.

1. rxn07804, EC 1.-.-.-
   2 NADPH + 2 H+ + Trinitrotoluene → H2O + 2 NADP + 4-Hydroxylamino-2,6-dinitrotoluene  (cytosol)

2. rxn07807, EC 1.-.-.-
   2 NADH + 2 H+ + Trinitrotoluene → H2O + 2 NAD + 4-Hydroxylamino-2,6-dinitrotoluene  (cytosol)

3. rxn07832, EC 1.-.-.-
   2 NADH + 2 H+ + Trinitrotoluene ⇌ H2O + 2 NAD + 2-Hydroxylamino-4,6-dinitrotoluene  (cytosol)